Reactions with no subsystem in Bipolaris sorokiniana (part 2 of 2)
Subsystem of Bipolaris_sorokiniana_carvefungi (JorgeAEP/JorgeEspejel_MasterThesis), a genome-scale metabolic model of Bipolaris sorokiniana. It holds 445 reactions and 137 genes.

219. L-Proline:NADP+ 5-oxidoreductase (1.5.1.2)
   (S)-1-pyrroline-5-carboxylate + 2 H+ + NADPH(4-) → NADP(3-) + L-proline zwitterion  (mitochondrion)
   Genes: XP_007694049.1

220. L-Proline:NAD+ 5-oxidoreductase (1.5.1.2)
   (S)-1-pyrroline-5-carboxylate + 2 H+ + NADH(2-) → NAD(1-) + L-proline zwitterion  (mitochondrion)
   Genes: XP_007694049.1

221. D-Mannitol:NAD+ 2-oxidoreductase (1.1.1.67)
   D-mannitol + NAD(1-) ⇌ D-fructose + H+ + NADH(2-)  (mitochondrion)

222. D-Mannitol:NAD+ 2-oxidoreductase (1.1.1.11|1.1.1.67)
   D-fructose + H+ + NADPH(4-) → D-mannitol + NADP(3-)  (mitochondrion)

223. (1.14.13.-)
   2-hexaprenyl-6-methoxy-3-methyl-1,4-benzoquinone + H+ + NADH(2-) + dioxygen → 2-hexaprenyl-5-hydroxy-6-methoxy-3-methyl-1,4-benzoquinone + H2O + NAD(1-)  (mitochondrion)

224. glycine cleavage system (1.4.4.2|1.8.1.4|2.1.2.10)
   glycine zwitterion + NAD(1-) + (6S)-5,6,7,8-tetrahydrofolate ⇌ CO2 + (6R)-5,10-methylenetetrahydrofolate(2-) + NADH(2-) + ammonium  (mitochondrion)
   Genes: XP_007702701.1

225. NADH:ubiquinone oxidoreductase (1.6.5.2|1.6.5.9|1.6.5.11 )
   H+ + NADH(2-) + ubiquinone-6 → NAD(1-) + ubiquinol-6  (mitochondrion)
   Genes: XP_007698366.1 or XP_007701342.1

226. 5.6.7.8-tetrahydrofolate:NAD+ oxidoreductase (1.5.1.3)
   NAD(1-) + (6S)-5,6,7,8-tetrahydrofolate ⇌ dihydrofolate(2-) + H+ + NADH(2-)  (mitochondrion)
   Genes: XP_007698383.1

227. Complex I (7.1.1.2)
   5 H+ + NADH(2-) + ubiquinone-6 → 4 H+ + NAD(1-) + ubiquinol-6  (mitochondrion)
   Genes: XP_007704970.1

228. ATP:NADH 2'-phosphotransferase (2.7.1.86)
   ATP(4-) + NADH(2-) → ADP(3-) + H+ + NADPH(4-)  (mitochondrion)
   Genes: XP_007697142.1

229. (1.1.1.86)
   (S)-2-acetyl-2-hydroxybutanoate + H+ + NADPH(4-) → (2R,3R)-2,3-dihydroxy-3-methylpentanoate + NADP(3-)  (mitochondrion)
   Genes: XP_007695909.1

230. (3.1.3.-)
   H2O + NADPH(4-) → NADH(2-) + phosphate  (mitochondrion)

231. (1.14.13.-)
   3-hexaprenyl-4-aminobenzoate + H+ + NADPH(4-) + dioxygen → 3-hexaprenyl-4,5-dihydroxybenzoate + H2O + NADP(3-)  (mitochondrion)

232. alcohol dehydrogenase (1.1.1.-)_0_1_1_0_1_0_1_1_0_1_0_1_1_0_1_0_1_1_0_1_0_1_1_0_1
   veratraldehyde + NADPH(4-) + H+ → veratryl alcohol + NADP(3-)  (mitochondrion)

233. (1.2.3.-) 0 1 1 0 1 0 1 1 0 1 0 1 1 0 1 0 1 1 0 1 0 1 1 0 1
   veratryl alcohol + dioxygen → veratraldehyde + hydrogen peroxide  (mitochondrion)

234. ATP:oxaloacetate carboxy-lyase (transphosphorylating phosphoenolpyruvate-forming) (4.1.1.49)
   ATP(4-) + oxaloacetate(2-) → ADP(3-) + CO2 + phosphonatoenolpyruvate  (mitochondrion)
   Genes: XP_007695932.1

235. NTP:pyruvate O2-phosphotransferase (2.7.1.40)
   CDP(3-) + H+ + phosphonatoenolpyruvate → CTP(4-) + pyruvate  (mitochondrion)
   Genes: XP_007698840.1

236. CDP phosphohydrolase (3.6.1.5)
   CTP(4-) + H2O → CDP(3-) + H+ + phosphate  (mitochondrion)
   Genes: XP_007695051.1

237. CDP phosphohydrolase (3.6.1.5)
   CDP(3-) + H2O → CMP(2-) + H+ + phosphate  (mitochondrion)
   Genes: XP_007695051.1

238. ATP:CMP phosphotransferase (2.7.4.14|2.7.4.25)
   ATP(4-) + CMP(2-) → ADP(3-) + CDP(3-)  (mitochondrion)
   Genes: XP_007702209.1

239. dGTP:pyruvate 2-O-phosphotransferase (2.7.1.40)
   dGDP(3-) + H+ + phosphonatoenolpyruvate → dGTP(4-) + pyruvate  (mitochondrion)
   Genes: XP_007698840.1

240. GTP:pyruvate 2-O-phosphotransferase (2.7.1.40)
   GDP(3-) + H+ + phosphonatoenolpyruvate → GTP(4-) + pyruvate  (mitochondrion)
   Genes: XP_007698840.1

241. (2.7.1.40)
   H+ + phosphonatoenolpyruvate + UDP(3-) → pyruvate + UTP(4-)  (mitochondrion)
   Genes: XP_007698840.1

242. UTP phosphohydrolase (3.6.1.5|3.6.1.39)
   H2O + UTP(4-) → H+ + phosphate + UDP(3-)  (mitochondrion)
   Genes: XP_007695051.1

243. UDP phosphohydrolase (3.6.1.5|3.6.1.6)
   H2O + UDP(3-) → H+ + phosphate + UMP(2-)  (mitochondrion)
   Genes: XP_007695051.1

244. ATP:dAMP phosphotransferase (2.7.4.3|2.7.4.11)_0_0_0_0_0_0_0_0_0_0_0_0_0_0_0_0_0_0_0_0
   ATP(4-) + dAMP(2-) → ADP(3-) + dADP(3-)  (mitochondrion)
   Genes: XP_007705112.1

245. dTTP nucleotidohydrolase (3.6.1.5)
   dTTP(4-) + H2O → dTDP(3-) + H+ + phosphate  (mitochondrion)
   Genes: XP_007695051.1

246. 1-Phosphatidyl-1D-myo-inositol 3-phosphate 3-phosphohydrolase (3.1.3.64|3.1.3.67)
   H2O + 1-phosphatidyl-1D-myo-inositol 3-phosphate(3-) → phosphate + 1-phosphatidyl-1D-myo-inositol(1-)  (mitochondrion)
   Genes: XP_007701833.1

247. long-chain-fatty-acid:CoA ligase (AMP-forming) (6.2.1.3)
   (9Z)-myristoleate + ATP(4-) + coenzyme A(4-) → AMP(2-) + (9Z)-tetradecenoyl-CoA + diphosphate(3-)  (mitochondrion)
   Genes: XP_007699398.1 or XP_007705135.1

248. long-chain-fatty-acid:CoA ligase (AMP-forming) (6.2.1.3)
   (10E)-heptadecenoate + ATP(4-) + coenzyme A(4-) → (10E)-heptadecenoyl-CoA + AMP(2-) + diphosphate(3-)  (mitochondrion)
   Genes: XP_007699398.1 or XP_007705135.1

249. long-chain-fatty-acid---CoA ligase (6.2.1.3)
   heptadecanoate + ATP(4-) + coenzyme A(4-) → AMP(2-) + heptadecanoyl-CoA + diphosphate(3-)  (mitochondrion)
   Genes: XP_007699398.1 or XP_007705135.1

250. (2.3.1.7)
   O-propanoylcarnitine + coenzyme A(4-) ⇌ L-carnitine + propionyl-CoA(4-)  (mitochondrion)
   Genes: XP_007704906.1

251. Succinate--adipate CoA-transferase, EC 2.8.3.13
   adipate(2-) + succinyl-CoA ⇌ adipoyl-CoA(5-) + succinate(2-)  (mitochondrion)
   Genes: XP_007703214.1

252. sterol estarase (3.1.1.13)
   episterol ester + H2O → 9xi-episterol + fatty acid  (lipid particle)
   Genes: XP_007698844.1

253. sterol estarase (3.1.1.13)
   ergosteryl ester + H2O → ergosterol + fatty acid  (lipid particle)
   Genes: XP_007698844.1

254. sterol estarase (3.1.1.13)
   fecosterol ester + H2O → fatty acid + fecosterol  (lipid particle)
   Genes: XP_007698844.1

255. sterol estarase (3.1.1.13)
   H2O + lanosteryl ester → fatty acid + lanosterol  (lipid particle)
   Genes: XP_007698844.1

256. sterol estarase (3.1.1.13)
   H2O + zymosterol ester → fatty acid + zymosterol  (lipid particle)
   Genes: XP_007698844.1

257. phosphatidylcholine acylhydrolase (3.1.1.4|3.1.1.5), EC 3.1.1.32
   2 H2O + 1,2-diacyl-sn-glycero-3-phosphocholine → 2 fatty acid + sn-glycero-3-phosphocholine + H+  (cytosol)
   Genes: XP_007701775.1 or XP_007698844.1

258. artificial
   fatty acid → 0.1533 palmitate + 0.5665 (9Z)-hexadecenoate + 0.0184 stearate + 0.2503 (9Z)-oleate + 0.0115 tetradecanoate  (cytosol)

259. long-chain-fatty-acid---CoA ligase (6.2.1.3)
   ATP(4-) + coenzyme A(4-) + (9Z)-hexadecenoate → AMP(2-) + (9Z)-palmitoleoyl-CoA + diphosphate(3-)  (cytosol)
   Genes: XP_007699398.1 or XP_007705135.1

260. palmitoyl-CoA hydrolase (3.1.2.2|3.1.2.20)
   H2O + (9Z)-palmitoleoyl-CoA → coenzyme A(4-) + H+ + (9Z)-hexadecenoate  (cytosol)
   Genes: XP_007703306.1

261. Acetyl-CoA:carnitine O-acetyltransferase (2.3.1.7)
   acetyl-CoA(4-) + L-carnitine ⇌ O-acetyl-L-carnitine + coenzyme A(4-)  (cytosol)
   Genes: XP_007704906.1

262. medium-chain acyl-CoA ligase (6.2.1.1|6.2.1.2)
   ATP(4-) + coenzyme A(4-) + hexanoate → AMP(2-) + hexanoyl-CoA(4-) + diphosphate(3-)  (cytosol)
   Genes: XP_007694638.1

263. acyl-CoA hydrolase (3.1.2.2|3.1.2.20)
   H2O + hexanoyl-CoA(4-) → coenzyme A(4-) + H+ + hexanoate  (cytosol)
   Genes: XP_007703306.1

264. long-chain-fatty-acid:CoA ligase (AMP-forming) (6.2.1.3)
   ATP(4-) + coenzyme A(4-) + (9Z,12Z)-linoleate → AMP(2-) + (9Z,12Z)-linoleoyl-CoA + diphosphate(3-)  (cytosol)
   Genes: XP_007699398.1 or XP_007705135.1

265. acyl-CoA thioesterase (3.1.2.2|3.1.2.20)
   H2O + (9Z,12Z)-linoleoyl-CoA → coenzyme A(4-) + H+ + (9Z,12Z)-linoleate  (cytosol)
   Genes: XP_007703306.1

266. long-chain-fatty-acid:CoA ligase (AMP-forming) (6.2.1.3)
   ATP(4-) + coenzyme A(4-) + (9Z)-oleate → AMP(2-) + (9Z)-oleoyl-CoA + diphosphate(3-) + H+  (cytosol)
   Genes: XP_007699398.1 or XP_007705135.1

267. oleoyl-CoA hydrolase (3.1.2.2|3.1.2.20)
   H2O + (9Z)-oleoyl-CoA → coenzyme A(4-) + (9Z)-oleate  (cytosol)
   Genes: XP_007703306.1

268. medium-chain acyl-CoA ligase (6.2.1.1|6.2.1.2)
   ATP(4-) + butyrate + coenzyme A(4-) → AMP(2-) + butyryl-CoA(4-) + diphosphate(3-)  (cytosol)
   Genes: XP_007694638.1

269. acyl-CoA hydrolase (3.1.2.2|3.1.2.20)
   H2O + butyryl-CoA(4-) → coenzyme A(4-) + H+ + butyrate  (cytosol)
   Genes: XP_007703306.1

270. long-chain-fatty-acid:CoA ligase (AMP-forming) (6.2.1.3)
   ATP(4-) + coenzyme A(4-) + decanoate → AMP(2-) + decanoyl-CoA + diphosphate(3-)  (cytosol)
   Genes: XP_007699398.1 or XP_007705135.1

271. acyl-CoA hydrolase (3.1.2.2|3.1.2.20)
   H2O + decanoyl-CoA → coenzyme A(4-) + H+ + decanoate  (cytosol)
   Genes: XP_007703306.1

272. long-chain-fatty-acid:CoA ligase (AMP-forming) (6.2.1.3)
   ATP(4-) + coenzyme A(4-) + undecanoate → AMP(2-) + diphosphate(3-) + undecanoyl-CoA + 2 H+  (cytosol)
   Genes: XP_007699398.1 or XP_007705135.1

273. acyl-CoA hydrolase (3.1.2.2|3.1.2.20)
   undecanoyl-CoA + H2O + H+ → undecanoate + coenzyme A(4-)  (cytosol)
   Genes: XP_007703306.1

274. long-chain-fatty-acid:CoA ligase (AMP-forming) (6.2.1.3)
   ATP(4-) + coenzyme A(4-) + dodecanoate → AMP(2-) + dodecanoyl-CoA + diphosphate(3-)  (cytosol)
   Genes: XP_007699398.1 or XP_007705135.1

275. acyl-CoA hydrolase (3.1.2.2|3.1.2.19|3.1.2.20)
   H2O + dodecanoyl-CoA → coenzyme A(4-) + H+ + dodecanoate  (cytosol)
   Genes: XP_007703306.1

276. long-chain-fatty-acid:CoA ligase (AMP-forming) (6.2.1.3)
   ATP(4-) + coenzyme A(4-) + tetradecanoate → AMP(2-) + diphosphate(3-) + myristoyl-CoA(4-)  (cytosol)
   Genes: XP_007699398.1 or XP_007705135.1

277. long-chain fatty-acyl-CoA hydrolase (3.1.2.2|3.1.2.20)
   H2O + myristoyl-CoA(4-) → coenzyme A(4-) + H+ + tetradecanoate  (cytosol)
   Genes: XP_007703306.1

278. long-chain-fatty-acid---CoA ligase (6.2.1.3)
   ATP(4-) + coenzyme A(4-) + palmitate → AMP(2-) + palmitoyl-CoA(4-) + diphosphate(3-)  (cytosol)
   Genes: XP_007699398.1 or XP_007705135.1

279. artificial
   0.5665 (9Z)-palmitoleoyl-CoA + 0.2503 (9Z)-oleoyl-CoA + 0.1533 palmitoyl-CoA(4-) + 0.0184 stearoyl-CoA(4-) + 0.0115 myristoyl-CoA(4-) → acyl-CoA  (cytosol)

280. sterol O-acyltransferase (2.3.1.26)
   acyl-CoA + 9xi-episterol + 2 H+ → coenzyme A(4-) + episterol ester  (cytosol)
   Genes: XP_007697997.1

281. long-chain-fatty-acid---CoA ligase (6.2.1.3)
   ATP(4-) + coenzyme A(4-) + H+ + stearate → AMP(2-) + diphosphate(3-) + stearoyl-CoA(4-)  (cytosol)
   Genes: XP_007699398.1 or XP_007705135.1

282. long-chain-fatty-acid---CoA ligase (6.2.1.3)
   ATP(4-) + coenzyme A(4-) + lignocerate → AMP(2-) + diphosphate(3-) + tetracosanoyl-CoA  (cytosol)
   Genes: XP_007699398.1 or XP_007705135.1

283. (3.1.2.-)
   H2O + tetracosanoyl-CoA → coenzyme A(4-) + H+ + lignocerate  (cytosol)

284. long-chain-fatty-acid---CoA ligase (6.2.1.3)
   ATP(4-) + coenzyme A(4-) + heptanoate → AMP(2-) + heptanoyl-CoA + diphosphate(3-)  (cytosol)
   Genes: XP_007699398.1 or XP_007705135.1

285. acyl-CoA hydrolase (3.1.2.2|3.1.2.20)
   heptanoyl-CoA + H2O → heptanoate + coenzyme A(4-) + H+  (cytosol)
   Genes: XP_007703306.1

286. long-chain-fatty-acid---CoA ligase (6.2.1.3)
   ATP(4-) + coenzyme A(4-) + octanoate → AMP(2-) + octanoyl-CoA(4-) + diphosphate(3-)  (cytosol)
   Genes: XP_007699398.1 or XP_007705135.1

287. acyl-CoA hydrolase (3.1.2.2|3.1.2.20)
   H2O + octanoyl-CoA(4-) → coenzyme A(4-) + H+ + octanoate  (cytosol)
   Genes: XP_007703306.1

288. long-chain-fatty-acid---CoA ligase (6.2.1.3)
   ATP(4-) + coenzyme A(4-) + nonanoate → AMP(2-) + nonanoyl-CoA + diphosphate(3-)  (cytosol)
   Genes: XP_007699398.1 or XP_007705135.1

289. acyl-CoA hydrolase (3.1.2.2|3.1.2.20)
   nonanoyl-CoA + H2O → nonanoate + coenzyme A(4-) + H+  (cytosol)
   Genes: XP_007703306.1

290. adipate-CoA ligase (6.2.1.-)
   adipate(2-) + ATP(4-) + coenzyme A(4-) → adipoyl-CoA(5-) + AMP(2-) + diphosphate(3-)  (cytosol)

291. Acetoacetate:CoA ligase (AMP-forming) (6.2.1.16)
   acetoacetate + ATP(4-) + coenzyme A(4-) → acetoacetyl-CoA(4-) + AMP(2-) + diphosphate(3-)  (cytosol)
   Genes: XP_007694821.1 or XP_007699685.1

292. long-chain-fatty-acid:CoA ligase (AMP-forming) (6.2.1.3)
   (9Z)-myristoleate + ATP(4-) + coenzyme A(4-) → (9Z)-tetradecenoyl-CoA + AMP(2-) + diphosphate(3-)  (cytosol)
   Genes: XP_007699398.1 or XP_007705135.1

293. long-chain-fatty-acid:CoA ligase (AMP-forming) (6.2.1.3)
   (10E)-heptadecenoate + ATP(4-) + coenzyme A(4-) → (10E)-heptadecenoyl-CoA + AMP(2-) + diphosphate(3-)  (cytosol)
   Genes: XP_007699398.1 or XP_007705135.1

294. long-chain-fatty-acid---CoA ligase (6.2.1.3)
   heptadecanoate + ATP(4-) + coenzyme A(4-) → heptadecanoyl-CoA + AMP(2-) + diphosphate(3-)  (cytosol)
   Genes: XP_007699398.1 or XP_007705135.1

295. long-chain-fatty-acid---CoA ligase (6.2.1.3)
   arachidate + ATP(4-) + coenzyme A(4-) → icosanoyl-CoA(4-) + AMP(2-) + diphosphate(3-)  (cytosol)
   Genes: XP_007699398.1 or XP_007705135.1

296. long-chain-fatty-acid---CoA ligase (6.2.1.3)
   behenate + ATP(4-) + coenzyme A(4-) → behenoyl-CoA(4-) + AMP(2-) + diphosphate(3-)  (cytosol)
   Genes: XP_007699398.1 or XP_007705135.1

297. long-chain-fatty-acid---CoA ligase (6.2.1.3)
   ATP(4-) + coenzyme A(4-) + cerotate → AMP(2-) + hexacosanoyl-CoA + diphosphate(3-)  (cytosol)
   Genes: XP_007699398.1 or XP_007705135.1

298. (2.3.1.7)
   L-carnitine + propionyl-CoA(4-) ⇌ O-propanoylcarnitine + coenzyme A(4-)  (cytosol)
   Genes: XP_007704906.1

299. sterol estarase (3.1.1.13)
   episterol ester + H2O → 9xi-episterol + fatty acid  (cytosol)
   Genes: XP_007698844.1

300. sterol O-acyltransferase (2.3.1.26)
   acyl-CoA + ergosterol + 2 H+ → coenzyme A(4-) + ergosterol ester  (cytosol)
   Genes: XP_007697997.1

301. sterol estarase (3.1.1.13)
   ergosterol ester + H2O → ergosterol + fatty acid  (cytosol)
   Genes: XP_007698844.1

302. sterol O-acyltransferase (2.3.1.26)
   acyl-CoA + fecosterol + 2 H+ → coenzyme A(4-) + fecosterol ester  (cytosol)
   Genes: XP_007697997.1

303. sterol estarase (3.1.1.13)
   fecosterol ester + H2O → fatty acid + fecosterol  (cytosol)
   Genes: XP_007698844.1

304. sterol O-acyltransferase (2.3.1.26)
   acyl-CoA + lanosterol + 2 H+ → coenzyme A(4-) + lanosterol ester  (cytosol)
   Genes: XP_007697997.1

305. sterol estarase (3.1.1.13)
   H2O + lanosterol ester → fatty acid + lanosterol  (cytosol)
   Genes: XP_007698844.1

306. (1.14.13.70) 0 0 0 0 0
   2 H+ + lanosterol + 3 NADPH(4-) + 3 dioxygen → 4,4-dimethyl-5alpha-cholesta-8,14,24-trien-3beta-ol + formate + 4 H2O + 3 NADP(3-)  (cytosol)

307. 4.4-dimethyl-5a-cholesta-8.24-dien-3b-ol:NADP+ D14-oxidoreductase (1.3.1.70)_0_0_0_0_0
   4,4-dimethyl-5alpha-cholesta-8,14,24-trien-3beta-ol + H+ + NADPH(4-) → 14-demethyllanosterol + NADP(3-)  (cytosol)
   Genes: XP_007705072.1

308. sterol O-acyltransferase (2.3.1.26)
   acyl-CoA + zymosterol + 2 H+ → coenzyme A(4-) + zymosterol ester  (cytosol)
   Genes: XP_007697997.1

309. sterol estarase (3.1.1.13)
   H2O + zymosterol ester → fatty acid + zymosterol  (cytosol)
   Genes: XP_007698844.1

310. (2.3.1.-) 0 0 0 0 0 0 0 0 0 0 0 0 0 0 0 0 0 0 0 0
   2-monolysocardiolipin + acyl-CoA → cardiolipin(2-) + coenzyme A(4-)  (cytosol)

311. (3.1.1.-) 0 0 0 0 0 0 0 0 0 0 0 0 0 0 0 0 0 0 0 0
   cardiolipin(2-) + H2O + 2 H+ → 2-monolysocardiolipin + fatty acid  (cytosol)

312. acetyl-CoA transferase (2.8.3.-)_0_1_1_0_1_0_1_1_0_1_1_1_1_1_1_0_1_1_0
   acetate + myristoyl-CoA(4-) ⇌ acetyl-CoA(4-) + tetradecanoate  (cytosol)

313. (2.3.1.-)
   acetyl-CoA(4-) + L-lysinium → N(6)-acetyl-L-lysine + coenzyme A(4-) + H+  (cytosol)

314. lysyl oxidase (3.5.1.98)
   N(6)-acetyl-L-lysine + H2O ⇌ acetate + L-lysinium  (cytosol)
   Genes: XP_007699085.1

315. [acyl-carrier-protein] hydrolase (3.1.2.14|3.1.2.21)
   pimeloyl-[acp] + H2O → pimelate(2-) + holo-[acp] + H+  (cytosol)

316. acyl-CoA hydrolase (3.1.2.2|3.1.2.20)
   pentanoyl-CoA(4-) + H2O → pentanoate + coenzyme A(4-) + H+  (cytosol)
   Genes: XP_007703306.1

317. acyl-CoA hydrolase (3.1.2.2|3.1.2.20)
   H2O + butyryl-CoA(4-) → coenzyme A(4-) + H+ + butyrate  (mitochondrion)
   Genes: XP_007703306.1

318. acyl-CoA hydrolase (3.1.2.2|3.1.2.20)
   butyryl-CoA(4-) + H2O → butyrate + coenzyme A(4-) + H+  (peroxisome)
   Genes: XP_007703306.1

319. acyl-CoA hydrolase (3.1.2.2|3.1.2.20)
   H2O + hexanoyl-CoA(4-) → coenzyme A(4-) + H+ + hexanoate  (peroxisome)
   Genes: XP_007703306.1

320. phosphatidylinositol 3.5-bisphosphate 5-phosphatase (3.1.3.-)
   H2O + 1-phosphatidyl-1D-myo-inositol 3,5-bisphosphate(5-) → phosphate + 1-phosphatidyl-1D-myo-inositol 3-phosphate(3-)  (cytosol)

321. phosphatidyl-myo-inositol-4-phosphate 4-phosphohydrolase (3.1.3.-)
   H2O + 1-phosphatidyl-1D-myo-inositol 4-phosphate(3-) → phosphate + 1-phosphatidyl-1D-myo-inositol(1-)  (cytosol)

322. 1-phosphatidyl-1D-myo-inositol 1 gram (monounsaturated)
   H+ + 1-phosphatidyl-1D-myo-inositol(1-) → 0.8214 1-phosphatidyl-1D-myo-inositol 1 gram (monounsaturated)  (cytosol)

323. inositol phosphorylceramide synthase (2.7.1.-)_0_0_0_0_0_1_1_1_1_1_0_0_0_0_0_0_0_0_0_0_0_0_0_0_0
   ceramide C (C24) + 1-phosphatidyl-1D-myo-inositol(1-) → inositol phosphorylceramide, ceramide-3 (24C) + 1,2-diacyl-sn-glycerol  (cytosol)

324. triacylglycerol lipase (3.1.1.3)
   1,2-diacyl-sn-glycerol + H2O → 2-monoglyceride + fatty acid  (cytosol)
   Genes: XP_007698844.1

325. artificial
   2-monoglyceride ⇌ 1-acylglycerol  (cytosol)

326. Mannosyl phosphorylinositol ceramide synthase (2.4.1.-)_0_0_0_0_0_1_1_1_1_1_0_0_0_0_0_0_0_0_0_0_0_0_0_0_0
   GDP-alpha-D-mannose(2-) + inositol phosphorylceramide, ceramide-3 (24C) → mannose-inositol phosphorylceramide, ceramide-3 (24C) + GDP(3-) + H+  (cytosol)

327. phospholipase C-type activity (3.1.4.3)_0_0_0_0_0_1_1_1_1_1_0_0_0_0_0_0_0_0_0_0_0_0_0_0_0, EC 3.1.4.-
   H2O + mannose-inositol phosphorylceramide, ceramide-3 (24C) → ceramide C (C24) + D-mannose inositol phosphate 1  (cytosol)

328. N-Acylsphingosine amidohydrolase (3.5.1.23)
   ceramide C (C24) + H2O → sphingosine(1+) + lignocerate  (cytosol)
   Genes: XP_007695289.1

329. 1-acyl-sn-glycerol 3-phosphate phosphohydrolase (3.1.3.2|3.1.3.106)
   1-acyl-sn-glycerol 3-phosphate + H2O → 1-acylglycerol + phosphate  (cytosol)
   Genes: XP_007697686.1

330. (3.1.3.4)
   H2O + phosphatidate → 1,2-diacyl-sn-glycerol + phosphate  (cytosol)
   Genes: XP_007706036.1

331. (3.1.3.4|3.1.3.-)
   sphingosine 1-phosphate(1-) + H2O → sphingosine(1+) + phosphate  (cytosol)
   Genes: XP_007706036.1

332. uracil phosphoribosyltransferas (3.2.2.-)
   H2O + UMP(2-) → aldehydo-D-ribose 5-phosphate(2-) + uracil  (cytosol)

333. (3.1.3.-)
   H2O + aldehydo-D-ribose 5-phosphate(2-) → phosphate + D-ribose  (cytosol)

334. (3.1.3.68)
   D-fructofuranose 1-phosphate(2-) + H2O → D-fructose + phosphate  (cytosol)

335. dATP:D-fructose 6-phosphotransferase (2.7.1.1)
   dATP(4-) + D-fructose → dADP(3-) + beta-D-fructofuranose 6-phosphate(2-) + H+  (cytosol)
   Genes: XP_007698049.1

336. Fructose-6-phosphate aldolase (4.1.2.13), EC 4.1.2.-
   beta-D-fructofuranose 6-phosphate(2-) ⇌ dihydroxyacetone + D-glyceraldehyde 3-phosphate(2-)  (cytosol)

337. glyceraldehyde 3-phosphate phosphatase (3.1.3.-)
   D-glyceraldehyde 3-phosphate(2-) + H2O → D-glyceraldehyde + phosphate  (cytosol)

338. ITP:D-fructose 6-phosphotransferase (2.7.1.1)
   D-fructose + ITP(4-) → beta-D-fructofuranose 6-phosphate(2-) + H+ + IDP(3-)  (cytosol)
   Genes: XP_007698049.1

339. adenosine-3'.5'-bisphosphate 3'-phosphohydrolase (3.1.3.7)
   H2O + adenosine 3',5'-bismonophosphate(4-) → AMP(2-) + phosphate  (cytosol)
   Genes: XP_007702018.1 or XP_007695443.1

340. (3.1.3.84)
   ADP ribose 1''-phosphate + H2O → ADP-D-ribose(2-) + phosphate  (cytosol)
   Genes: XP_007694897.1

341. (3.6.1.13|3.6.1.21|3.6.1.53|3.6.1.-)
   ADP-D-ribose(2-) + H2O → AMP(2-) + aldehydo-D-ribose 5-phosphate(2-) + 2 H+  (cytosol)
   Genes: XP_007701818.1 or XP_007700483.1

342. pseudouridine-5'-phosphate phosphohydrolase (3.1.3.96)
   pseudouridine 5'-phosphate(2-) + H2O → pseudouridine + phosphate  (cytosol)
   Genes: XP_007701983.1 or XP_007702606.1

343. (3.13.1), EC 3.13.1.-
   3-sulfinopyruvate + H2O → H+ + pyruvate + sulfite  (cytosol)

344. polyphosphate polyphosphohydrolase (3.6.1.10), EC 3.6.1.-, 3.6.1.11
   H2O + polyphosphate → phosphate + H+  (cytosol)
   Genes: XP_007702951.1

345. ADP-sugar diphosphatase (3.6.1.21)
   GDP-alpha-D-mannose(2-) + H2O → GMP(2-) + 2 H+ + alpha-D-mannose 1-phosphate(2-)  (cytosol)
   Genes: XP_007700446.1

346. (3.1.3.-)
   H2O + alpha-D-mannose 1-phosphate(2-) → D-mannose + phosphate  (cytosol)

347. ITP:D-mannose 6-phosphotransferase (2.7.1.1)
   ITP(4-) + D-mannose → H+ + IDP(3-) + alpha-D-mannose 6-phosphate(2-)  (cytosol)
   Genes: XP_007698049.1

348. (3.6.1.5|3.6.5.1|3.6.5.2|3.6.5.3|3.6.5.4|3.6.5.5|3.6.5.6)
   GTP(4-) + H2O → GDP(3-) + H+ + phosphate  (cytosol)
   Genes: XP_007700984.1

349. (3.6.1.52)
   H2O + 1,5-bis(diphospho)-1D-myo-inositol 2,3,4,6-tetrakisphosphate(13-) → 2 H+ + phosphate + 1-diphospho-1D-myo-inositol 2,3,4,5,6-pentakisphosphate(13-)  (cytosol)
   Genes: XP_007694442.1

350. Apyrase(3.6.1.5)
   GTP(4-) + 2 H2O → GMP(2-) + 2 H+ + 2 phosphate  (cytosol)
   Genes: XP_007695051.1

351. (2R,3S)-3-isopropylmalate hydro-lyase (2-isopropylmaleate-forming) (4.2.1.33)
   2-isopropylmaleate(2-) + H2O ⇌ 3-carboxy-2-hydroxy-4-methylpentanoate  (cytosol)
   Genes: XP_007699096.1

352. (5.4.99.28)
   2,5-diamino-6-(1-D-ribitylamino)pyrimidin-4(3H)-one 5'-phosphate(2-) + H2O + H+ → 5-amino-6-(5-phosphoribitylamino)uracil(2-) + ammonium  (cytosol)
   Genes: XP_007699673.1

353. (3.1.3.-)
   5-amino-6-(5-phosphoribitylamino)uracil(2-) + H2O → 5-amino-6-(D-ribitylamino)uracil + phosphate  (cytosol)

354. acyl-CoA hydrolase (3.1.2.2|3.1.2.20)
   H2O + (9Z,12Z,15Z)-alpha-linolenoyl-CoA → coenzyme A(4-) + 3 H+ + (9Z,12Z,15Z)-alpha-linolenate  (cytosol)
   Genes: XP_007703306.1

355. artificial
   4.9208 Chitin monomer → chitin 1 g  (cytosol)

356. artificial
   0.954 dATP(4-) + 0.636 dCTP(4-) + 0.636 dGTP(4-) + 0.954 dTTP(4-) + H2O + 3.179 H+ → DNA 1 g + 3.179 diphosphate(3-)  (cytosol)

357. artificial
   6.1736 (1->3)-beta-D-glucan → (1->3)-beta-D-glucan 1 g  (cytosol)

358. artificial
   1.1252 Ala-tRNA(Ala) + 0.3941 Arg-tRNA(Arg) + 0.2494 Asn-tRNA(Asn) + 0.7296 Asp-tRNA(Asp) + 0.0162 Cys-tRNA(Cys) + 0.2585 Gln-tRNA(Gln) + 0.7402 Glu-tRNA(Glu) + 0.7122 Gly-tRNA(Gly) + 18.0785 GTP(4-) + 19.0785 H2O + 0.1626 His-tRNA(His) + 0.4726 Ile-tRNA(Ile) + 0.7269 Leu-tRNA(Leu) + 0.7019 Lys-tRNA(Lys) + 0.1243 Met-tRNA(Met) + 0.3284 Phe-tRNA(Phe) + 0.4039 Pro-tRNA(Pro) + 0.4547 Ser-tRNA(Ser) + 0.4694 Thr-tRNA(Thr) + 0.0697 Trp-tRNA(Trp) + 0.2502 Tyr-tRNA(Tyr) + 0.649 Val-tRNA(Val) → 18.0785 GDP(3-) + 26.7439 H+ + 18.0785 phosphate + protein + 1.1252 TRNA(Ala) + 0.3941 TRNA(Arg) + 0.2494 TRNA(Asn) + 0.7296 TRNA(Asp) + 0.0162 TRNA(Cys) + 0.2585 TRNA(Gln) + 0.7402 tRNA(Glu) + 0.7122 TRNA(Gly) + 0.1626 TRNA(His) + 0.4726 TRNA(Ile) + 0.7269 TRNA(Leu) + 0.7019 TRNA(Lys) + 0.1243 TRNA(Met) + 0.3284 TRNA(Phe) + 0.4039 TRNA(Pro) + 0.4547 TRNA(Ser) + 0.4694 TRNA(Thr) + 0.0697 TRNA(Trp) + 0.2502 TRNA(Tyr) + 0.649 TRNA(Val)  (cytosol)

359. artificial
   2.52112 ergosterol → ergosterol 1 g  (endoplasmic reticulum)

360. artificial
   0.96 ergosterol 1 g + 0.04 zymosterol → sterol  (endoplasmic reticulum)

361. artificial
   2.59985 zymosterol → zymosterol  (endoplasmic reticulum)

362. artificial
   0.96 cholesterol 1g + 0.04 zymosterol → sterol  (endoplasmic reticulum)

363. artificial
   2.9211 alpha,alpha-trehalose → Trehalose 1 g  (cytosol)

364. Phosphatidate 1 g (monounsaturated) transport
   2 H+ + phosphatidate → 0.6582 phosphatidate 1 g (monounsaturated)  (cytosol)

365. Phosphocholine 1 g (monounsaturated) transport
   1,2-diacyl-sn-glycero-3-phosphocholine → 0.7454 Phosphocholine 1 g (monounsaturated)  (cytosol)

366. phosphatidylethanolamine zwitterion transport
   phosphatidylethanolamine zwitterion → 0.7033 phosphatidylethanolamine 1 g (monounsaturated)  (cytosol)

367. 3-sn-phosphatidyl-L-serine(1-) transport
   H+ + 3-sn-phosphatidyl-L-serine(1-) → 0.7463 phosphoserine 1 g (monounsaturated)  (cytosol)

368. spontaneous
   3-carboxy-4-methyl-2-oxopentanoate + H+ → 4-methyl-2-oxopentanoate + CO2  (cytosol)

369. spontaneous 1 1 1 1 1 0 0 0 0 0 0 0 0 0 0 0 0 0 0 0 0 0 0 0 0
   2-aminomuconate semialdehyde + H+ → picolinic acid + H2O  (cytosol)

370. Methanol:oxygen oxidereductase (1.1.3.13)
   methanol + dioxygen → formaldehyde + hydrogen peroxide  (cytosol)
   Genes: XP_007697794.1

371. long-chain alcohol oxidase (1.1.3.20)
   dodecan-1-ol + dioxygen → dodecanal + hydrogen peroxide  (peroxisome)
   Genes: XP_007697741.1

372. alcohol dehydrogenase (1.1.1.-)
   dodecan-1-ol + NAD(1-) ⇌ dodecanal + H+ + NADH(2-)  (peroxisome)

373. alcohol dehydrogenase (1.1.1.-)_0_0_0_1_0_0_0_0_1_0_0_0_0_1_0_0_0_0_1_0_0_0_0_1_0
   4-hydroxybenzaldehyde + NADH(2-) + H+ → 4-hydroxybenzyl alcohol + NAD(1-)  (peroxisome)

374. (1.2.3.-) 0 0 0 1 0 0 0 0 1 0 0 0 0 1 0 0 0 0 1 0 0 0 0 1 0
   4-hydroxybenzyl alcohol + dioxygen → 4-hydroxybenzaldehyde + hydrogen peroxide  (peroxisome)

375. hydrogen-peroxide:hydrogen-peroxide oxidoreductase (1.11.1.6|1.11.1.21)
   2 hydrogen peroxide → 2 H2O + dioxygen  (endoplasmic reticulum)
   Genes: XP_007704513.1 or XP_007697448.1

376. C3-sterol dehydrogenase (1.1.1.170)
   4alpha-formyl-4beta-methyl-5alpha-cholesta-8,24-dien-3beta-ol + NADPH(4-) + dioxygen → 4beta-methylzymosterol-4alpha-carboxylate + H2O + NADP(3-)  (endoplasmic reticulum)
   Genes: XP_007701604.1 or XP_007701496.1 or XP_007702510.1

377. sterol-4alpha-carboxylate 3-dehydrogenase (decarboxylating) (1.1.1.170)
   NADP(3-) + 4alpha-carboxy-5alpha-cholesta-8,24-dien-3beta-ol → CO2 + NADPH(4-) + zymosterone + H+  (endoplasmic reticulum)
   Genes: XP_007701604.1 or XP_007701496.1 or XP_007702510.1

378. (1.14.13.70) 1 1 1 1 1 0 0 0 0 0 0 0 0 0 0 0 0 0 0 0 0 0 0 0 0
   2 H+ + lanosterol + 3 NADPH(4-) + 3 dioxygen → 4,4-dimethyl-5alpha-cholesta-8,14,24-trien-3beta-ol + formate + 4 H2O + 3 NADP(3-)  (endoplasmic reticulum)

379. 4alpha-methylsterol monooxygenase (1.14.18.9|1.14.13.72)
   4alpha-formyl-5alpha-cholesta-8,24-dien-3beta-ol + NADPH(4-) + dioxygen + H+ → H2O + NADP(3-) + 4alpha-carboxy-5alpha-cholesta-8,24-dien-3beta-ol  (endoplasmic reticulum)
   Genes: XP_007703391.1

380. (1.3.1.93)
   (2E)-icosenoyl-CoA + H+ + NADPH(4-) → icosanoyl-CoA(4-) + NADP(3-)  (endoplasmic reticulum)
   Genes: XP_007694443.1

381. very-long-chain acyl-CoA:malonyl-CoA C-acyltransferase (decarboxylating) (2.3.1.199)
   icosanoyl-CoA(4-) + malonyl-CoA(5-) + H+ → 3-oxo-docosanoyl-CoA(4-) + CO2 + coenzyme A(4-)  (endoplasmic reticulum)
   Genes: XP_007697000.1

382. (1.3.1.93)
   (2E)-docosenoyl-CoA + H+ + NADPH(4-) → behenoyl-CoA(4-) + NADP(3-)  (endoplasmic reticulum)
   Genes: XP_007694443.1

383. very-long-chain acyl-CoA:malonyl-CoA C-acyltransferase (decarboxylating) (2.3.1.199)
   behenoyl-CoA(4-) + malonyl-CoA(5-) + H+ → 3-oxo-tetracosanoyl-CoA + CO2 + coenzyme A(4-)  (endoplasmic reticulum)
   Genes: XP_007697000.1

384. (1.3.1.93)
   H+ + (2E)-hexacosenoyl-CoA + NADPH(4-) → hexacosanoyl-CoA + NADP(3-)  (endoplasmic reticulum)
   Genes: XP_007694443.1

385. (1.3.1.93)
   H+ + NADPH(4-) + (2E)-tetracosenoyl-CoA → NADP(3-) + tetracosanoyl-CoA  (endoplasmic reticulum)
   Genes: XP_007694443.1

386. very-long-chain acyl-CoA:malonyl-CoA C-acyltransferase (decarboxylating) (2.3.1.199)
   malonyl-CoA(5-) + tetracosanoyl-CoA + H+ → 3-oxo-hexacosanoyl-CoA(4-) + CO2 + coenzyme A(4-)  (endoplasmic reticulum)
   Genes: XP_007697000.1

387. NADPH:oxygen oxidoreductase (1.6.3.1)
   H+ + NADPH(4-) + dioxygen → hydrogen peroxide + NADP(3-)  (endoplasmic reticulum)
   Genes: XP_007697087.1

388. alcohol dehydrogenase (1.1.1.-)_0_0_0_0_0_0_0_0_0_0_0_0_0_0_0_1_1_1_1_1_0_0_0_0_0
   veratraldehyde + NADPH(4-) + H+ → veratryl alcohol + NADP(3-)  (endoplasmic reticulum)

389. (1.2.3.-) 0 0 0 0 0 0 0 0 0 0 0 0 0 0 0 1 1 1 1 1 0 0 0 0 0
   veratryl alcohol + dioxygen → veratraldehyde + hydrogen peroxide  (endoplasmic reticulum)

390. methanol:hydrogen-peroxide oxidoreductase (1.11.1.6|1.11.1.7|1.11.1.21)
   methanol + hydrogen peroxide → formaldehyde + 2 H2O  (peroxisome)
   Genes: XP_007704513.1 or XP_007697448.1

391. ergosterol:NADP+ Delta24(24(1))-oxidoreductase (1.3.1.71)
   ergosta-5,7,22,24(28)-tetraen-3beta-ol + H+ + NADPH(4-) → ergosterol + NADP(3-)  (cytosol)
   Genes: XP_007698795.1

392. NADPH:ferricytochrome oxidoreductase (1.6.2.4)
   ferricytochrome c + 2 NADPH(4-) → ferrocytochrome c + H+ + 2 NADP(3-)  (cytosol)
   Genes: XP_007694815.1 or XP_007702044.1

393. squalene synthase (2.5.1.21)
   2 2-trans,6-trans-farnesyl diphosphate(3-) + H+ + NADPH(4-) → NADP(3-) + 2 diphosphate(3-) + squalene  (cytosol)
   Genes: XP_007698345.1

394. squalene.NADPH-hemoprotein:oxygen oxidoreductase (2.3-epoxidizing) (1.14.14.17)
   squalene + H+ + NADPH(4-) + dioxygen → (S)-2,3-epoxysqualene + H2O + NADP(3-)  (cytosol)
   Genes: XP_007700482.1

395. (S)-2.3-Epoxysqualene mutase (cyclizing. lanosterol-forming) (5.4.99.7)
   (S)-2,3-epoxysqualene → lanosterol  (cytosol)
   Genes: XP_007697888.1 or XP_007696984.1

396. (2E.6E)-farnesyl-diphosphate:isopentenyl-diphosphate farnesyltranstransferase (adding 3 isopentenyl units) (2.5.1.83)
   2-trans,6-trans-farnesyl diphosphate(3-) + 3 isopentenyl diphosphate → all-trans-hexaprenyl diphosphate + 3 diphosphate(3-)  (mitochondrion)
   Genes: XP_007697862.1

397. ATP:uridine 5'-phosphotransferase (2.7.1.48)
   ATP(4-) + uridine → ADP(3-) + H+ + UMP(2-)  (endoplasmic reticulum)
   Genes: XP_007694713.1

398. ATP:dUDP phosphotransferase (2.7.4.6)
   ATP(4-) + dUDP(3-) ⇌ ADP(3-) + dUTP(4-)  (endoplasmic reticulum)
   Genes: XP_007696433.1

399. dUTP:uridine 5'-phosphotransferase (2.7.1.48)
   dUTP(4-) + uridine ⇌ dUDP(3-) + H+ + UMP(2-)  (endoplasmic reticulum)
   Genes: XP_007694713.1

400. cholesterol ester acylhydrolase (3.1.1.13)
   cholesterol ester + H2O → fatty acid + cholesterol  (cytosol)
   Genes: XP_007698844.1

401. 10-Formyltetrahydrofolate amidohydrolase (3.5.1.10)
   10-formyltetrahydrofolate(2-) + H2O → formate + H+ + (6S)-5,6,7,8-tetrahydrofolate  (mitochondrion)
   Genes: XP_007703614.1

402. isocitrate glyoxylate-lyase (succinate-forming) (4.1.3.1)
   isocitric acid → glyoxylate + succinate(2-)  (mitochondrion)
   Genes: XP_007694635.1

403. (S)-3-hydroxy-3-methylglutaryl-CoA acetoacetate-lyase (acetyl-CoA-forming) (4.1.3.4)
   (S)-3-hydroxy-3-methylglutaryl-CoA → acetoacetate + acetyl-CoA(4-)  (cytosol)
   Genes: XP_007703546.1 or XP_007694667.1

404. L-serine ammonia-lyase (4.3.1.17|4.3.1.19)
   L-serine zwitterion → ammonium + pyruvate  (cytosol)
   Genes: XP_007702447.1

405. L-threonine ammonia-lyase (4.3.1.17|4.3.1.19)
   L-threonine zwitterion → 2-oxobutanoate + ammonium  (cytosol)
   Genes: XP_007702447.1

406. (5.3.3.5)
   fecosterol → 9xi-episterol  (endoplasmic reticulum)
   Genes: XP_007705682.1

407. alkene monooxygenase (AMO) (1.14.14.-)
   hexadecane + H+ + NADPH(4-) + dioxygen → H2O + NADP(3-) + hexadecan-1-ol  (cytosol)

408. long-chain alcohol oxidase (1.1.3.20)
   hexadecan-1-ol + dioxygen → hydrogen peroxide + hexadecanal  (cytosol)
   Genes: XP_007697741.1

409. acyl-CoA oxidase (1.3.3.6)
   (8E)-pentadecenoyl-CoA + dioxygen → (2E,8E)-pentadecadienoyl-CoA + hydrogen peroxide + 2 H+  (peroxisome)
   Genes: XP_007700206.1 or XP_007701977.1 or XP_007704120.1

410. acyl-CoA oxidase (1.3.3.6)
   (7Z)-dodecenoyl-CoA + dioxygen + 2 H+ → (2E,7Z)-dodecadienoyl-CoA + hydrogen peroxide  (peroxisome)
   Genes: XP_007700206.1 or XP_007701977.1 or XP_007704120.1

411. acyl-CoA oxidase (1.3.3.6)
   (5Z)-decenoyl-CoA + dioxygen → (2E,5Z)-decadienoyl-CoA + hydrogen peroxide + 2 H+  (peroxisome)
   Genes: XP_007700206.1 or XP_007701977.1 or XP_007704120.1

412. acyl-CoA oxidase (1.3.3.6)
   (4E)-undecenoyl-CoA + dioxygen → (2E,4E)-undecadienoyl-CoA + hydrogen peroxide  (peroxisome)
   Genes: XP_007700206.1 or XP_007701977.1 or XP_007704120.1

413. acyl-CoA oxidase (1.3.3.6)
   (6E)-tridecenoyl-CoA + dioxygen → (2E,6E)-tridecadienoyl-CoA + hydrogen peroxide + 2 H+  (peroxisome)
   Genes: XP_007700206.1 or XP_007701977.1 or XP_007704120.1

414. acyl-CoA oxidase (1.3.3.6)
   pentanoyl-CoA(4-) + dioxygen → (2E)-pentenoyl-CoA + hydrogen peroxide  (peroxisome)
   Genes: XP_007700206.1 or XP_007701977.1 or XP_007704120.1

415. acyl-CoA oxidase (1.3.3.6)
   undecanoyl-CoA + dioxygen + 2 H+ → (2E)-undecenoyl-CoA + hydrogen peroxide  (peroxisome)
   Genes: XP_007700206.1 or XP_007701977.1 or XP_007704120.1

416. acyl-CoA oxidase (1.3.3.6)
   pentadecanoyl-CoA + dioxygen → (2E)-pentadecenoyl-CoA + hydrogen peroxide  (peroxisome)
   Genes: XP_007700206.1 or XP_007701977.1 or XP_007704120.1

417. methylamine:oxygen oxidoreductase (deaminating) (copper-containing) (1.4.3.21)
   methylammonium + H2O + dioxygen → formaldehyde + hydrogen peroxide + ammonium  (cytosol)
   Genes: XP_007697165.1

418. D-alanine:oxygen oxidoreductase (deaminating) (1.4.3.3|1.4.3.19)
   D-alanine zwitterion + H2O + dioxygen → ammonium + hydrogen peroxide + pyruvate  (peroxisome)
   Genes: XP_007695156.1 or XP_007704728.1

419. N.N-Dimethylglycine:oxygen oxidoreductase (demethylating) (1.5.3.10)
   N,N-dimethylglycine zwitterion + H2O + dioxygen → formaldehyde + hydrogen peroxide + sarcosine zwitterion  (cytosol)
   Genes: XP_007699603.1

420. dATP:D-glucosamine 6-phosphotransferase (2.7.1.1)
   D-glucosamine(1+) + dATP(4-) → dADP(3-) + alpha-D-glucosamine 6-phosphate + H+  (cytosol)
   Genes: XP_007698049.1

421. ITP:D-glucosamine 6-phosphotransferase (2.7.1.1)
   D-glucosamine(1+) + ITP(4-) → alpha-D-glucosamine 6-phosphate + H+ + IDP(3-)  (cytosol)
   Genes: XP_007698049.1

422. Alpha-glucosidase, EC 3.2.1.20
   maltotriose + H2O → maltose + alpha-D-glucose  (cytosol)
   Genes: XP_007704585.1

423. (3.2.1.21)
   H2O + maltose → 2 alpha-D-glucose  (cytosol)
   Genes: XP_007697019.1

424. sucrose glucohydrolase (3.2.1.20|3.2.1.26|3.2.1.48|3.2.1.10)
   sucrose + H2O → D-fructose + alpha-D-glucose  (cytosol)
   Genes: XP_007702214.1 or XP_007694928.1 or XP_007702442.1

425. sucrose glucohydrolase (3.2.1.20|3.2.1.26|3.2.1.48|3.2.1.10)
   sucrose + H2O → D-fructose + alpha-D-glucose  (extracellular)
   Genes: XP_007702214.1 or XP_007694928.1 or XP_007702442.1

426. cellobiose glucosidase (3.2.1.21)
   cellobiose + H2O → 2 alpha-D-glucose  (cytosol)
   Genes: XP_007697019.1

427. cellulase (3.2.1.4)
   cellulose + H2O → cellodextrin + 2 H+  (extracellular)
   Genes: XP_007698267.1

428. cellobiohydrolase (3.2.1.91)
   cellodextrin + H2O → cellobiose  (extracellular)
   Genes: XP_007696862.1 or XP_007694303.1 or XP_007702495.1

429. xylanase (3.2.1.8)
   xylan + H2O → D-xylose  (extracellular)
   Genes: XP_007704475.1

430. N-Acylsphingosine amidohydrolase (3.5.1.23)
   ceramide C (C26) + H2O → cerotate + sphingosine(1+)  (cytosol)
   Genes: XP_007695289.1

431. Acetamide amidohydrolase (3.5.1.4)
   acetamide + H2O → acetate + ammonium  (cytosol)
   Genes: XP_007700650.1

432. artificial
   2.52112 cholesterol → cholesterol 1g  (endoplasmic reticulum)

433. proton leakage
   H+ (hi_m) → H+ (h_m)  (mitochondrion)

434. (2.5.1.-) 0 1 1 0 1 0 1 1 0 1 0 1 1 0 1 0 1 1 0
   2-trans,6-trans-farnesyl diphosphate(3-) + H2O + ferroheme b + 2 H+ → heme O + diphosphate(3-)  (mitochondrion)

435. succinyl-CoA transferase (2.8.3.-)_0_0_0_1_0_0_0_0_1_0_0_0_0_1_0_0_0_0_1_0_0_0_0_1_0
   propionate + succinyl-CoA → propionyl-CoA(4-) + succinate(2-)  (mitochondrion)

436. nucleoside-phosphate kinase (2.7.4.4)_0_0_0_0_0_0_0_0_0_0_1_1_1_1_1_0_0_0_0_0_0_0_0_0_0
   dATP(4-) + dTMP(2-) → dADP(3-) + dTDP(3-)  (cytosol)

437. ferrocytochrome-c:hydrogen-peroxide oxidoreductase (1.11.1.5)
   2 ferrocytochrome c + hydrogen peroxide → 2 ferricytochrome c + 2 H2O  (mitochondrion)
   Genes: XP_007704252.1

438. Complex III (7.1.1.8), EC 1.10.2.2
   2 ferricytochrome c + 4 H+ + ubiquinol-6 → 2 ferrocytochrome c + 4 H+ + ubiquinone-6  (mitochondrion)
   Genes: XP_007694898.1

439. Complex IV - Ferrocytochrome-c:oxygen oxidoreductase (1.7.2.1|1.9.3.1), EC 7.1.1.9
   4 ferrocytochrome c + 8 H+ + dioxygen → 4 ferricytochrome c + 2 H2O + 4 H+  (mitochondrion)

440. alcohol dehydrogenase (1.1.1.-)
   veratraldehyde + NADPH(4-) + H+ → veratryl alcohol + NADP(3-)  (peroxisome)

441. (1.2.3.-)
   veratryl alcohol + dioxygen → veratraldehyde + hydrogen peroxide  (peroxisome)

442. (S)-Malate:NADP+ oxidoreductase(oxaloacetate-decarboxylating) (1.1.1.40)
   (S)-malate + NADP(3-) → CO2 + NADPH(4-) + pyruvate  (peroxisome)
   Genes: XP_007694782.1

443. ethanolamine N-methyltransferase (2.1.1.-)
   N-methylethanolamine + S-adenosyl-L-methionine zwitterion ⇌ N,N-dimethylethanolamine + S-adenosyl-L-homocysteine zwitterion + 2 H+  (cytosol)

444. (2.1.1.-)
   3,4-dimethoxy cinnamic acid + S-adenosyl-L-homocysteine zwitterion + H+ → ferulate(1-) + S-adenosyl-L-methionine zwitterion  (cytosol)

445. ferulate carboxy-lyase (4.1.1.102)
   ferulate(1-) + H+ → 4-vinylguaiacol + CO2  (cytosol)
   Genes: XP_007699913.1